Inositol phosphate metabolism - Kingella kingae
KEGG pathway kki00562
Organism: Kingella kingae (Prokaryotes > Bacteria > Betaproteobacteria > Kingella)
The steps and any description are KEGG's general ones. This genome's genes are matched to them by orthology.
Only part of this genome's gene assignments is listed here.
Class: Metabolism > Carbohydrate metabolism

Reactions:
* 1D-myo-Inositol 3-phosphate => myo-Inositol. 1D-myo-Inositol 3-phosphate + H2O <=> myo-Inositol + Orthophosphate (R01187, EC 3.1.3.25). Catalysed by myo-inositol-1(or 4)-monophosphatase: suhB (KKKWG1_0142), KKKWG1_1193.
* Inositol 1-phosphate => myo-Inositol. Inositol 1-phosphate + H2O <=> myo-Inositol + Orthophosphate (R01185, EC 3.1.3.25). Catalysed by myo-inositol-1(or 4)-monophosphatase: suhB, KKKWG1_1193.
* Glycerone phosphate => D-Glyceraldehyde 3-phosphate. D-Glyceraldehyde 3-phosphate <=> Glycerone phosphate (R01015, EC 5.3.1.1). Catalysed by triosephosphate isomerase (TIM): tpiA (KKKWG1_2092).
* myo-Inositol 4-phosphate => myo-Inositol. myo-Inositol 4-phosphate + H2O <=> myo-Inositol + Orthophosphate (R01186, EC 3.1.3.25). Catalysed by myo-inositol-1(or 4)-monophosphatase: suhB, KKKWG1_1193.
